Solute transport > carrier-mediated transport > CPA superfamily > CPA-1 family
Erigeron canadensis, MapMan bin assignment (PLAZA 5.0)

Identifier: 24.2.8.1
Parent bin: Solute transport > carrier-mediated transport > CPA superfamily
Child terms with annotated genes: Solute transport > carrier-mediated transport > CPA superfamily > CPA-1 family > proton:cation antiporter (NHX) (7); Solute transport > carrier-mediated transport > CPA superfamily > CPA-1 family > proton:lithium/sodium cation antiporter (SOS1) (2)

Solute transport > carrier-mediated transport > CPA superfamily > CPA-1 family > proton:cation antiporter (NHX) (7):
- ECA236G4976
- ECA240G2799
- ECA240G3261
- ECA246G0061
- ECA247G3031
- ECA247G3119
- ECA248G3397

Solute transport > carrier-mediated transport > CPA superfamily > CPA-1 family > proton:lithium/sodium cation antiporter (SOS1) (2):
- ECA234G2339
- ECA246G3356
